Novobiocin biosynthesis - Caballeronia insecticola
KEGG pathway buo00401
Organism: Caballeronia insecticola (Prokaryotes > Bacteria > Betaproteobacteria > Caballeronia)
Genes are placed on KEGG's reference pathway by orthology. The organism may not use every step.
Class: Metabolism > Biosynthesis of other secondary metabolites

[Reactions]
- L-Tyrosine <=> 3-(4-Hydroxyphenyl)pyruvate. L-Tyrosine + 2-Oxoglutarate <=> 3-(4-Hydroxyphenyl)pyruvate + L-Glutamate (R00734, EC 2.6.1.57, 2.6.1.9). Catalysed by histidinol-phosphate aminotransferase: BRPE64_ACDS02390, BRPE64_ACDS25060; aromatic-amino-acid transaminase: BRPE64_ACDS10320, tyrB (BRPE64_DCDS01490).
- Prephenate => 3-(4-Hydroxyphenyl)pyruvate. Prephenate + NAD+ <=> 3-(4-Hydroxyphenyl)pyruvate + CO2 + NADH + H+ (R01728, EC 1.3.1.12). Catalysed by prephenate dehydrogenase: BRPE64_ACDS20690.
